MapMan bin: Photosynthesis > photorespiration > hydroxypyruvate reductase activities > peroxisomal hydroxypyruvate reductase (HPR1)
Species: Eragrostis curvula
Database: MapMan bin assignment (PLAZA 5.0)
Identifier: 1.3.6.1
Parent bin: Photosynthesis > photorespiration > hydroxypyruvate reductase activities

Genes assigned to this bin (1):
- EJB05_26429
